MapMan bin: Lipid metabolism > glycerolipid biosynthesis > phosphatidylcholine > phosphotidyl-base N-methyltransferase
Species: Amborella trichopoda
Database: MapMan bin assignment (PLAZA 5.0)
Identifier: 5.2.5.2
Parent bin: Lipid metabolism > glycerolipid biosynthesis > phosphatidylcholine

Genes assigned to this bin (1):
- ATR0739G058
